One subsystem of AGORA2 Clostridium disporicum 2789STDY5608827, a genome-scale metabolic model of Clostridium disporicum 2789STDY5608827, version 2.01: 9 reactions and 8 genes.

1. Acetyl Coenzyme A C-Acetyltransferase, EC 2.3.1.9
   2 Acetyl-CoA ⇌ Acetoacetyl-CoA + CoA  (cytosol)
   Genes: ARA36_RS09835 or ARA36_RS09835

2. anthranilate synthase, EC 4.1.3.27
   chorismate + L-glutamine → anthranilate + L-glutamate + H+ + Pyruvate  (cytosol)
   Genes: ARA36_RS15960 and ARA36_RS15955

3. anthranilate phosphoribosyltransferase, EC 2.4.2.18
   anthranilate + 5-Phospho-alpha-D-ribose 1-diphosphate → Diphosphate + N-(5-Phospho-D-ribosyl)anthranilate  (cytosol)
   Genes: ARA36_RS15965

4. phosphoribosylanthranilate isomerase, EC 5.3.1.24
   N-(5-Phospho-D-ribosyl)anthranilate ⇌ 1-(2-Carboxyphenylamino)-1-deoxy-D-ribulose 5-phosphate  (cytosol)
   Genes: ARA36_RS15975

5. indole-3-glycerol-phosphate synthase, EC 4.1.1.48
   1-(2-Carboxyphenylamino)-1-deoxy-D-ribulose 5-phosphate + H+ → C-(3-Indolyl)-glycerol 3-phosphate + CO2 + H2O  (cytosol)
   Genes: ARA36_RS15970

6. tryptophan synthase (indoleglycerol phosphate), EC 4.2.1.20
   C-(3-Indolyl)-glycerol 3-phosphate + L-serine → Glyceraldehyde 3-phosphate + H2O + L-tryptophan  (cytosol)
   Genes: ARA36_RS15980 and ARA36_RS15985

7. (1S,2R)-1-C-(indol-3-yl)glycerol 3-phosphate, EC 4.2.1.20
   C-(3-Indolyl)-glycerol 3-phosphate ⇌ Glyceraldehyde 3-phosphate + Indole  (cytosol)
   Genes: ARA36_RS15985 and ARA36_RS15980

8. tryptophan synthase (indole), EC 4.2.1.122, 4.2.1.20
   Indole + L-serine → H2O + L-tryptophan  (cytosol)
   Genes: ARA36_RS15985 and ARA36_RS15980

9. anthranilate synthase 2, EC 4.1.3.27
   chorismate + Ammonium → anthranilate + H2O + H+ + Pyruvate  (cytosol)
   Genes: ARA36_RS15960 and ARA36_RS15955

Subsystem: Tryptophan metabolism